One subsystem of Path2Models BMID000000140964, a genome-scale metabolic model of Vitis vinifera: 6 reactions and 23 genes.
The model assigns no subsystems; reactions are grouped by the KEGG pathway of their KEGG reaction, so a group may be only a fragment of its pathway. Arrows are two-way because the pipeline did not curate directions.

reaction | equation | compartment | EC | gene rule | PMID
L-glutamate:NAD+ oxidoreductase (deaminating) | H2O + NAD(+) + L-glutamate <=> H(+) + NADH(2-) + NH4(+) + 2-oxoglutarate | intracellular | 1.4.1.2, 1.4.1.3, 1.4.1.4 | GDHB or LOC100257914 or LOC100263048 or LOC100244689 or LOC100242364 or LOC100246868 | -
L-Alanine:NAD+ oxidoreductase (deaminating) | H2O + L-alanine zwitterion + NAD(+) <=> H(+) + NADH(2-) + NH4(+) + pyruvate | intracellular | 1.4.1.1 | LOC100241156 or LOC100243935 or LOC100251671 or LOC100258727 or LOC100261274 or LOC100261927 | -
3-Sulfo-L-alanine carboxy-lyase (taurine-forming) | H(+) + L-cysteate(1-) <=> CO(2) + taurine | intracellular | 4.1.1.-, 4.1.1.15, 4.1.1.29 | LOC100256481 or LOC100261008 or LOC100265999 or LOC100266215 | -
3-Sulfino-L-alanine carboxy-lyase | H(+) + 3-sulfino-L-alanine <=> CO(2) + hypotaurine zwitterion | intracellular | 4.1.1.15, 4.1.1.29 | LOC100256481 or LOC100261008 or LOC100265999 or LOC100266215 | -
Cysteamine:oxygen oxidoreductase | H(+) + hypotaurine zwitterion <=> cysteaminium + dioxygen | intracellular | 1.13.11.19 | LOC100250622 or LOC100252387 or LOC100253193 or LOC100261112 or LOC100263913 or LOC100266451 | -
(5-L-glutamyl)-peptide:taurine 5-glutamyltransferase | taurine + (5-L-Glutamyl)-peptide <=> a peptide + 5-Glutamyl-taurine | intracellular | 2.3.2.2 | LOC100247429 | -

Subsystem: Taurine and hypotaurine metabolism